Organism: Actinomyces howellii. Proteins placed by automatic annotation (unreviewed entries).

Other members. Genes: pgsA2 (NCTC11636_00054, A0A448HCV9)

Pathway: phospholipid metabolism (lipid metabolism) in Actinomyces howellii.
